Organism: Setaria viridis
Source: MapMan bin assignment (PLAZA 5.0)

Class I interference-sensitive pathway (11):
- LOC117842136 (DNA mismatch repair protein MLH3)
- LOC117843835 (DNA mismatch repair protein MSH4)
- LOC117847545 (protein PARTING DANCERS homolog)
- LOC117847695 (DNA mismatch repair protein MSH5)
- LOC117853293 (E3 ubiquitin-protein ligase CCNB1IP1 homolog)
- LOC117854739 (TPR repeat-containing protein ZIP4)
- LOC117858659 (uncharacterized LOC117858659)
- LOC117862374 (ATP-dependent DNA helicase MER3 homolog)
- LOC117863932 (pachytene checkpoint protein 2 homolog)
- LOC117865366 (synaptonemal complex protein ZEP1)
- LOC117866442 (protein SHORTAGE IN CHIASMATA 1 homolog)

Class II interference-insensitive pathway (9):
LOC117842963 LOC117843485 LOC117845423 LOC117851711 LOC117855112 LOC117857761 LOC117859804 LOC117862500 Sevir.1G114200

RTR Holliday junction dissolution complex (4):
- LOC117837600 (DNA topoisomerase 3-alpha)
- LOC117839340 (uncharacterized LOC117839340)
- LOC117862471 (recQ-mediated genome instability protein 1)
- LOC117858850 (ATP-dependent DNA helicase Q-like 4A)

FANCM-MHF DNA remodeling complex (4):
LOC117833455, LOC117857343, LOC117862430, LOC140223380

FIGL1-FLIP regulator complex (3):
LOC117857804, LOC117839817, LOC117849645

MapMan bin: Cell cycle organisation > mitosis and meiosis > meiotic recombination > meiotic crossover
Identifier: 13.3.5.5
Parent bin: Cell cycle organisation > mitosis and meiosis > meiotic recombination
Child terms with annotated genes: Cell cycle organisation > mitosis and meiosis > meiotic recombination > meiotic crossover > class I interference-sensitive crossover pathway (11); Cell cycle organisation > mitosis and meiosis > meiotic recombination > meiotic crossover > class II interference-insensitive crossover pathway (9); Cell cycle organisation > mitosis and meiosis > meiotic recombination > meiotic crossover > RTR Holliday junction dissolution complex (4); Cell cycle organisation > mitosis and meiosis > meiotic recombination > meiotic crossover > FANCM-MHF DNA remodeling complex (4); Cell cycle organisation > mitosis and meiosis > meiotic recombination > meiotic crossover > FIGL1-FLIP meiotic crossover regulator complex (3)
